Type IV secretion system in Ponticoccus alexandrii C31

Genome GCF_016806125.1 (Alphaproteobacteria); 8 of 18 orthologous groups present.

- VirB2, Type IV secretion/DNA transfer system pilin VirB2/TrbC (COG3838): GQA70_RS20860 (WP_023849141.1, 96 aa)
- VirB3, Type IV secretion system core protein VirB3 (COG3702): GQA70_RS20865 (WP_018065947.1, 92 aa)
- VirB4, Type IV secretion system ATPase VirB4 (COG3451): GQA70_RS20870 (WP_031322096.1, 794 aa)
- VirB6, Type IV secretion/DNA transfer system core protein VirB6, VirB6//TrbL family (COG3704): GQA70_RS20915 (WP_039616575.1, 341 aa)
- VirB8, Type IV secretion/DNA transfer system core protein VirB8 (COG3736): GQA70_RS20890 (WP_031322094.1, 215 aa)
- VirB9, Type IV secretion/DNA transfer system protein VirB9/TraO/TrbG/CagX (COG3504): GQA70_RS20895 (WP_031322092.1, 233 aa)
- VirB10, Type IV secretion/DNA transfer system protein VirB10/TraF (COG2948): GQA70_RS20900 (WP_023849134.1, 441 aa)
- VirD4, Type IV secretion/DNA transfer system ATPase VirD4/TraG/TraD (COG3505): GQA70_RS20355 (WP_023849102.1, 660 aa)
Not found in this genome: VirB1 (COG6031), VirB5 (COG6032), VirB7 (COG6033), VirB11 (COG0630), VirD2 (COG3843), VirJ (COG3946), TraF (COG4959), TrbD (COG5268), TrbF (COG3701), TrbL (COG3846)
